Subunit: TNF
Organism: Homo sapiens

Predicted complexes listed under this subunit:
TNF, MFAP5, NEO1 [hu.MAP3]
TNF, TNFRSF1A, NEO1 [hu.MAP]
TNF, XKRX, FAM234A, TAS2R8, ICOS [hu.MAP3]
TNF, TNFAIP3, GIT2, TNIP1 [CFinder, Compleat]